Lysine biosynthesis in Eubacterium eligens ATCC 27750

Genome GCF_000146185.1 (Clostridia); 9 of 12 orthologous groups present.

- MetL1, Aspartate kinase (COG0527; EC 2.7.2.4): EUBELI_RS01805 (WP_012738644.1, 438 aa)
  L-aspartate + ATP = 4-phospho-L-aspartate + ADP
- Asd, Aspartate-semialdehyde dehydrogenase (COG0136; EC 1.2.1.11): EUBELI_RS06045 (WP_012739480.1, 365 aa)
  L-aspartate 4-semialdehyde + phosphate + NADP(+) = 4-phospho-L-aspartate + NADPH + H(+)
- DapA, 4-hydroxy-tetrahydrodipicolinate synthase (COG0329; EC 4.3.3.7): EUBELI_RS07635 (WP_041688721.1, 294 aa)
  L-aspartate 4-semialdehyde + pyruvate = (2S,4S)-4-hydroxy-2,3,4,5-tetrahydrodipicolinate + H2O + H(+)
- DapB, 4-hydroxy-tetrahydrodipicolinate reductase (COG0289; EC 1.17.1.8): EUBELI_RS07630 (WP_041688219.1, 254 aa)
  (1) (S)-2,3,4,5-tetrahydrodipicolinate + NAD(+) + H2O = (2S,4S)-4-hydroxy-2,3,4,5-tetrahydrodipicolinate + NADH + H(+). (2) (S)-2,3,4,5-tetrahydrodipicolinate + NADP(+) + H2O = (2S,4S)-4-hydroxy-2,3,4,5-tetrahydrodipicolinate + NADPH + H(+)
- AbgB, N-acetyldiaminopimelate deacetylase (COG1473; EC 3.5.1.47): EUBELI_RS12525 (WP_012740739.1, 391 aa)
  N-acetyl-(2S,6S)-2,6-diaminopimelate + H2O = (2S,6S)-2,6-diaminopimelate + acetate
- DapF, Diaminopimelate epimerase (COG0253; EC 5.1.1.7): EUBELI_RS02095 (WP_041687923.1, 299 aa)
  (2S,6S)-2,6-diaminopimelate = meso-2,6-diaminopimelate
- LysA, Diaminopimelate decarboxylase (COG0019; EC 4.1.1.20): EUBELI_RS00575 (WP_012738390.1, 412 aa), EUBELI_RS04585 (WP_012739187.1, 426 aa), EUBELI_RS06890 (WP_012739651.1, 409 aa)
  meso-2,6-diaminopimelate + H(+) = L-lysine + CO2
- ARO8, 2-aminoadipate aminotransferase (COG1167; EC 2.6.1.39): EUBELI_RS00890 (WP_041687870.1, 396 aa), EUBELI_RS05415 (WP_095206508.1, 428 aa), EUBELI_RS12175 (WP_012740669.1, 466 aa), EUBELI_RS12985 (WP_041688983.1, 463 aa)
  L-2-aminoadipate + 2-oxoglutarate = 2-oxoadipate + L-glutamate
- Saccharopine reductase, EC 1.5.1.10 (COG1748): EUBELI_RS06895 (WP_012739652.1, 419 aa)
Not found in this genome: DapD (COG2171), LysX (COG0189), Lys2b (COG3320)
